MapMan bin: Cell cycle organisation > mitosis and meiosis > sister chromatid separation > cohesin regulator complex > mitotic-specific Kleisin-type component SCC1
Species: Eucalyptus grandis
Database: MapMan bin assignment (PLAZA 5.0)
Identifier: 13.3.4.1.3
Parent bin: Cell cycle organisation > mitosis and meiosis > sister chromatid separation > cohesin regulator complex

Genes assigned to this bin (1):
- LOC104427069 (sister chromatid cohesion 1 protein 4)
